Phosphatidylglycerol biosynthesis in Azotobacter vinelandii DJ

Class: Phospholipid metabolism. Proteins placed by automatic annotation (unreviewed entries).

Sub-pathway: phosphatidylglycerol from CDP-diacylglycerol
Step 2 of 2: phosphatidylglycerophosphatase (EC 3.1.3.27). Genes: Avin_06780 (C1DLI1)
  a 1,2-diacyl-sn-glycero-3-phospho-(1'-sn-glycero-3'-phosphate) + H2O = a 1,2-diacyl-sn-glycero-3-phospho-(1'-sn-glycerol) + phosphate [RHEA:33751]
